A KEGG organism pathway
Organism: Methylacidiphilum infernorum (Prokaryotes > Bacteria > Verrucomicrobiota > Methylacidiphilum)
Genes are placed on KEGG's reference pathway by orthology. The organism may not use every step.

Reaction sequence 1 (genes listed for only part of it)
(1) GTP => 2,5-Diamino-6-(5-phospho-D-ribosylamino)pyrimidin-4(3H)-one. GTP + 4 H2O <=> Formate + 2,5-Diamino-6-(5-phospho-D-ribosylamino)pyrimidin-4(3H)-one + 2 Orthophosphate (R00425, EC 3.5.4.25). Catalysed by 3,4-dihydroxy 2-butanone 4-phosphate synthase / GTP cyclohydrolase II: ribA (Minf_2430).
(2) 2,5-Diamino-6-(5-phospho-D-ribosylamino)pyrimidin-4(3H)-one => 5-Amino-6-(5'-phosphoribosylamino)uracil. 2,5-Diamino-6-(5-phospho-D-ribosylamino)pyrimidin-4(3H)-one + H2O <=> 5-Amino-6-(5'-phosphoribosylamino)uracil + Ammonia (R03459, EC 3.5.4.26). Catalysed by diaminohydroxyphosphoribosylaminopyrimidine deaminase / 5-amino-6-(5-phosphoribosylamino)uracil reductase: ribD (Minf_1660).
(3) 5-Amino-6-(5'-phosphoribosylamino)uracil => 5-Amino-6-(5'-phospho-D-ribitylamino)uracil. 5-Amino-6-(5'-phospho-D-ribitylamino)uracil + NADP+ <=> 5-Amino-6-(5'-phosphoribosylamino)uracil + NADPH + H+ (R03458, EC 1.1.1.193). Catalysed by diaminohydroxyphosphoribosylaminopyrimidine deaminase / 5-amino-6-(5-phosphoribosylamino)uracil reductase: ribD.
(4) 5-Amino-6-(5'-phospho-D-ribitylamino)uracil => 5-Amino-6-(1-D-ribitylamino)uracil. Reaction R07280. No gene is listed for this step.
(5) New starting compound: D-Ribulose 5-phosphate => L-3,4-Dihydroxybutan-2-one 4-phosphate. D-Ribulose 5-phosphate <=> L-3,4-Dihydroxybutan-2-one 4-phosphate + Formate (R07281, EC 4.1.99.12). Catalysed by 3,4-dihydroxy 2-butanone 4-phosphate synthase / GTP cyclohydrolase II: ribA.
(6) 5-Amino-6-(1-D-ribitylamino)uracil + L-3,4-Dihydroxybutan-2-one 4-phosphate => 6,7-Dimethyl-8-(D-ribityl)lumazine. 5-Amino-6-(1-D-ribitylamino)uracil + L-3,4-Dihydroxybutan-2-one 4-phosphate <=> 6,7-Dimethyl-8-(D-ribityl)lumazine + 2 H2O + Orthophosphate (R04457, EC 2.5.1.78). Catalysed by 6,7-dimethyl-8-ribityllumazine synthase: ribH (Minf_1664).
(7) 6,7-Dimethyl-8-(D-ribityl)lumazine => Riboflavin. 2 6,7-Dimethyl-8-(D-ribityl)lumazine <=> Riboflavin + 5-Amino-6-(1-D-ribitylamino)uracil (R00066, EC 2.5.1.9). Catalysed by riboflavin synthase: ribC (Minf_2397).
(8) Riboflavin => FMN. ATP + Riboflavin <=> ADP + FMN (R00549, EC 2.7.1.26). Catalysed by riboflavin kinase / FMN adenylyltransferase: ribF (Minf_2147).
(9) FMN => FAD. ATP + FMN <=> Diphosphate + FAD (R00161, EC 2.7.7.2). Catalysed by riboflavin kinase / FMN adenylyltransferase: ribF.

Further reactions
- Dimethylallyl phosphate + Reduced FMN => Prenylated FMNH2. Dimethylallyl phosphate + Reduced FMN <=> Prenylated FMNH2 + Orthophosphate (R11225, EC 2.5.1.129). Catalysed by flavin prenyltransferase: ubiX (Minf_1918).

Name of this pathway: Riboflavin metabolism - Methylacidiphilum infernorum
KEGG pathway min00740
Class: Metabolism > Metabolism of cofactors and vitamins
